Betaine biosynthesis via choline pathway in Hyaloscypha bicolor E

Class: Amine and polyamine biosynthesis. Proteins placed by automatic annotation (unreviewed entries).

Sub-pathway: betaine aldehyde from choline (monooxygenase route)
Step 1 of 1: choline monooxygenase (EC 1.14.15.7). Genes: K444DRAFT_52732 (A0A2J6T2X3), K444DRAFT_522997 (A0A2J6TJH0)
  choline + 2 reduced [2Fe-2S]-[ferredoxin] + O2 + 2 H(+) = betaine aldehyde hydrate + 2 oxidized [2Fe-2S]-[ferredoxin] + H2O [RHEA:17769]
